DNA replication - Sturnus vulgaris (common starling)
KEGG pathway svg03030
Organism: Sturnus vulgaris (common starling) (Eukaryotes > Animals > Birds > Passeriformes)
The steps and any description are KEGG's general ones. This genome's genes are matched to them by orthology.
Class: Genetic Information Processing > Replication and repair

## Genes
* MCM5 (106861088): DNA replication licensing factor MCM5 [K02209; EC 5.6.2.3]
* MCM4 (106851971): DNA replication licensing factor MCM4 [K02212; EC 5.6.2.3]
* POLA1 (106855235): DNA polymerase alpha catalytic subunit isoform X1 [K02320; EC 2.7.7.7]
* POLA2 (106863548): DNA polymerase alpha subunit B [K02321]
* POLE (106864799): DNA polymerase epsilon catalytic subunit A [K02324; EC 2.7.7.7]
* POLE2 (106858964): DNA polymerase epsilon subunit 2 [K02325; EC 2.7.7.7]
* POLE3 (106855989): DNA polymerase epsilon subunit 3 [K02326; EC 2.7.7.7]
* POLD2 (106862419): DNA polymerase delta subunit 2 isoform X1 [K02328]
* MCM2 (106850222): DNA replication licensing factor MCM2 [K02540; EC 5.6.2.3]
* MCM3 (106851149): DNA replication licensing factor MCM3 [K02541; EC 5.6.2.3]
* MCM6 (106849902): DNA replication licensing factor MCM6 [K02542; EC 5.6.2.3]
* PRIM1 (106863169): DNA primase small subunit [K02684; EC 2.7.7.102]
* PRIM2 (106863359): DNA primase large subunit [K02685]
* SSBP1 (106864274): LOW QUALITY PROTEIN: single-stranded DNA-binding protein, mitochondrial [K03111]
* RNASEH1 (106857562): ribonuclease H1 [K03469; EC 3.1.26.4]
* POLD3 (106860717): DNA polymerase delta subunit 3 [K03504]
* POLD4 (106854707): DNA polymerase delta subunit 4 [K03505]
* POLE4 (106857963): DNA polymerase epsilon subunit 4 [K03506; EC 2.7.7.7]
* FEN1 (106854682): flap endonuclease 1 [K04799; EC 3.1.-.-]
* PCNA (106862877): proliferating cell nuclear antigen [K04802]
* RPA1 (106853413): replication protein A 70 kDa DNA-binding subunit [K07466]
* RPA2 (106856108): replication protein A 32 kDa subunit [K10739]
* RPA3 (106854515): replication protein A 14 kDa subunit [K10740]
* DNA2 (106857327): DNA replication ATP-dependent helicase\/nuclease DNA2 [K10742; EC 5.6.2.3, 3.1.-.-]
* RNASEH2B (106848738): ribonuclease H2 subunit B [K10744]
* RFC1 (106850027): replication factor C subunit 1 isoform X1 [K10754]
* RFC4 (106850329): replication factor C subunit 4 [K10755]
* RFC2 (106860256): replication factor C subunit 2 [K10755]
* RFC3 (106848779): replication factor C subunit 3 [K10756]
* RFC5 (106864962): replication factor C subunit 5 isoform X1 [K10756]
